# Streptomycin biosynthesis - Waddlia chondrophila
KEGG pathway wch00521
Organism: Waddlia chondrophila (Prokaryotes > Bacteria > Chlamydiota > Waddlia)
The steps and any description are KEGG's general ones. This genome's genes are matched to them by orthology.
Class: Metabolism > Biosynthesis of other secondary metabolites

Streptomycin is an aminocyclitol-aminoglycoside antibiotic produced by Streptomyces griseus. Streptomycin consists of aminocyclitol (streptidine), 6-deoxyhexose (streptose), and N-methyl-L-glucosamine moieties, which are formed by independent biosynthetic pathways. All of the moieties are derived from D-glucose. The streptidine moiety is synthesized via myo-inositol, which is then oxidized at C-1 and transaminated to give scyllo-inosamine. After phosphorylation, the compound is transamidinated by arginine. The same procedure is repeated at the C-3 position. The streptose moiety is made from D-glucose via a dTDP-glucose pathway. The exact biosynthetic route for the N-methyl-L-glucosamine moiety is unknown, though the biosynthetic gene cluster have been proposed.

Reactions:
- dTDP-4-oxo-6-deoxy-D-glucose <=> dTDP-4-dehydro-beta-L-rhamnose (R06514, EC 5.1.3.13). Catalysed by dTDP-4-dehydrorhamnose 3,5-epimerase: rmlC (wcw_0068).
- 1D-myo-Inositol 3-phosphate => myo-Inositol. 1D-myo-Inositol 3-phosphate + H2O <=> myo-Inositol + Orthophosphate (R01187, EC 3.1.3.25). Catalysed by myo-inositol-1(or 4)-monophosphatase: impA (wcw_1759).
- D-Glucose => D-Glucose 6-phosphate. ATP + D-Glucose <=> ADP + D-Glucose 6-phosphate (R00299, EC 2.7.1.2). Catalysed by glucokinase: glk (wcw_0762).

Compounds on the reference map, across all species:
D-Glucose; D-Glucose 6-phosphate; D-Glucose 1-phosphate; myo-Inositol; Streptomycin; dTDP-4-dehydro-beta-L-rhamnose; 2,4,6/3,5-Pentahydroxycyclohexanone; dTDP-glucose; Streptidine 6-phosphate; Streptomycin 6-phosphate; 1-Amino-1-deoxy-scyllo-inositol; Dihydrostreptomycin 6-phosphate; 1-Amino-1-deoxy-scyllo-inositol 4-phosphate; 1-Guanidino-1-deoxy-scyllo-inositol 4-phosphate; 1D-1-Guanidino-3-amino-1,3-dideoxy-scyllo-inositol; dTDP-L-rhamnose; dTDP-L-dihydrostreptose; 1D-myo-Inositol 3-phosphate; 1-Guanidino-1-deoxy-scyllo-inositol; 1D-1-Guanidino-1-deoxy-3-dehydro-scyllo-inositol; O-(1->4)-alpha-L-Dihydrostreptosyl-streptidine 6-phosphate; NDP-N-methyl-L-glucosamine; N1-Amidinostreptamine 6-phosphate; dTDP-4-oxo-6-deoxy-D-glucose
